# Carbohydrate metabolism > starch metabolism > degradation > phosphorylation > dikinase regulator (ESV1)

Organism: Medicago truncatula
Source: MapMan bin assignment (PLAZA 5.0)

Genes assigned to this bin (1):
- Medtr3g115210

Identifier: 3.2.3.1.3
Parent bin: Carbohydrate metabolism > starch metabolism > degradation > phosphorylation
